One subsystem of EMBL GEMs Neomicrococcus aestuarii B18, a genome-scale metabolic model of Neomicrococcus aestuarii B18: 9 reactions and 8 genes.
The model file names no subsystems; reactions are grouped by the subsystem or pathway that their identifiers have in BiGG, VMH, KEGG or MetaCyc, so a group may be only a fragment of its pathway.

1. Acetate kinase, EC 2.7.2.15
   Acetate + ATP <=> Acetyl phosphate + ADP  (cytosol)
   Genes: WP_071894363.1

2. Phosphotransacetylase, EC 2.3.1.8
   Acetyl-CoA + Phosphate <=> Acetyl phosphate + CoA  (cytosol)
   Genes: WP_071894362.1

3. Acetyl-CoA synthetase, EC 6.2.1.1
   Acetate + ATP + CoA => Acetyl-CoA + AMP + Diphosphate  (cytosol)
   Genes: WP_084637197.1 or WP_084637235.1

4. Acetaldehyde dehydrogenase (acetylating), EC 1.2.1.10
   Acetaldehyde + CoA + NAD+ <=> Acetyl-CoA + H+ + NADH  (cytosol)
   Genes: WP_071894607.1

5. Aldose reductase (acetol)
   Acetol + H+ + NADPH => (S)-Propane-1,2-diol + NADP+  (cytosol)

6. (S)-Malate:(acceptor) oxidoreductase, EC 1.1.5.4
   FAD + L-Malate => FADH2 + Oxaloacetate  (cytosol)
   Genes: WP_071893369.1

7. Pyruvate decarboxylase, EC 4.1.1.1
   H+ + Pyruvate => Acetaldehyde + CO2  (cytosol)
   Genes: WP_071895260.1

8. Alcohol dehydrogenase  reverse rxn  acetaldehyde   ethanol, EC 1.1.1.71
   Acetaldehyde + H+ + NADH => Ethanol + NAD+  (cytosol)
   Genes: WP_071894866.1

9. Alcohol dehydrogenase (ethanol), EC 1.1.1.71
   Ethanol + NAD+ <=> Acetaldehyde + H+ + NADH  (cytosol)
   Genes: WP_071894866.1

Genes: WP_071894607.1, WP_071894363.1, WP_084637197.1, WP_084637235.1, WP_071894866.1, WP_071893369.1, WP_071894362.1, WP_071895260.1

Subsystem: Pyruvate metabolism